Vitamin B12 metabolism in Aeromonas bestiarum
Subsystem of Aeromonas_bestiarum_S27_bc27_testmultiplegenomes (TheMEMOLab/SalmonMicrobialGenomeAtlas_SMGA), a genome-scale metabolic model of Aeromonas bestiarum. It holds 13 reactions and 7 genes.

reaction | equation | compartment | EC | gene rule | PMID
CBIAT: Cobinamide adenyltransferase | ATP + Cobinamide + H+ <=> Adenosyl cobinamide + triphosphate(5-) | cytosol | 2.5.1.17 | Aeromonas_bestiarum_S27_bc27__testmultiplegenomes.RAST.CDS.292 or Aeromonas_bestiarum_S27_bc27__testmultiplegenomes.RAST.CDS.3263 | -
ADOCBIK: Adenosyl cobinamide kinase | Adenosyl cobinamide + ATP => Adenosyl cobinamide phosphate + ADP + H+ | cytosol | 2.7.1.156 | - | -
ACBIPGT: Adenosyl cobinamide phosphate guanyltransferase | Adenosyl cobinamide phosphate + GTP + H+ => Adenosine-GDP-cobinamide + Diphosphate | cytosol | 2.7.7.62 | - | -
ADOCBLS: Adenosylcobalamin 5-phosphate synthase | Adenosine-GDP-cobinamide + N1-(alpha-D-ribosyl)-5,6-dimethylbenzimidazole => Adenosylcobalamin + GMP + H+ | cytosol | 2.7.8.26 | - | -
CBLAT: cob(I)alamin adenosyltransferase | ATP + Cob(I)alamin + H+ <=> Adenosylcobalamin + triphosphate(5-) | cytosol | 2.5.1.17 | Aeromonas_bestiarum_S27_bc27__testmultiplegenomes.RAST.CDS.3263 or Aeromonas_bestiarum_S27_bc27__testmultiplegenomes.RAST.CDS.292 | -
CPPPGO2: Oxygen Independent coproporphyrinogen-III oxidase | 2 S-Adenosyl-L-methionine + Coproporphyrinogen III => 2 CO2 + 2 5-Deoxyadenosine + 2 L-methionine + Protoporphyrinogen IX | cytosol | 1.3.98.3, 1.3.99.22 | Aeromonas_bestiarum_S27_bc27__testmultiplegenomes.RAST.CDS.2908 | -
PPPGO3: protoporphyrinogen oxidase (anaerobic) | 3 Fumarate + Protoporphyrinogen IX => Protoporphyrin + 3 Succinate | cytosol | 1.3.3.4 | Aeromonas_bestiarum_S27_bc27__testmultiplegenomes.RAST.CDS.3209 | -
CYRDAAT: cob(I)yrinic acid a,c-diamide adenosyltransferase | ATP + Cob(I)yrinate a,c diamide + H+ => Adenosyl cobyrinate diamide + triphosphate(5-) | cytosol | 2.5.1.17 | Aeromonas_bestiarum_S27_bc27__testmultiplegenomes.RAST.CDS.3263 or Aeromonas_bestiarum_S27_bc27__testmultiplegenomes.RAST.CDS.292 | -
RZ5PP: alpha-ribazole 5-phosphate phosphatase | N1-(5-Phospho-alpha-D-ribosyl)-5,6-dimethylbenzimidazole + H2O => phosphate + N1-(alpha-D-ribosyl)-5,6-dimethylbenzimidazole | cytosol | 3.1.3.73 | - | -
UPP3MT3: S adenosyl L methionine uroporphyrinogen III C methyltransferase | S-Adenosyl-L-methionine + Uroporphyrinogen III <=> S-Adenosyl-L-homocysteine + H+ + Precorrin 1 | cytosol | - | Aeromonas_bestiarum_S27_bc27__testmultiplegenomes.RAST.CDS.2333 or Aeromonas_bestiarum_S27_bc27__testmultiplegenomes.RAST.CDS.3300 or Aeromonas_bestiarum_S27_bc27__testmultiplegenomes.RAST.CDS.2195 | -
P1CM: S adenosyl L methionine precorrin 1 C methyltransferase | S-Adenosyl-L-methionine + Precorrin 1 <=> S-Adenosyl-L-homocysteine + dihydrosirohydrochlorin | cytosol | - | Aeromonas_bestiarum_S27_bc27__testmultiplegenomes.RAST.CDS.2195 or Aeromonas_bestiarum_S27_bc27__testmultiplegenomes.RAST.CDS.3300 or Aeromonas_bestiarum_S27_bc27__testmultiplegenomes.RAST.CDS.2333 | -
SHCHD2: sirohydrochlorin dehydrogenase (NAD) | dihydrosirohydrochlorin + NAD+ => H+ + NADH + sirohydrochlorin | cytosol | 1.3.1.76 | Aeromonas_bestiarum_S27_bc27__testmultiplegenomes.RAST.CDS.3300 or Aeromonas_bestiarum_S27_bc27__testmultiplegenomes.RAST.CDS.2333 | -
SHCHF: sirohydrochlorin ferrochelatase | Fe2+ + sirohydrochlorin => 3 H+ + Siroheme | cytosol | 4.99.1.4 | Aeromonas_bestiarum_S27_bc27__testmultiplegenomes.RAST.CDS.2333 or Aeromonas_bestiarum_S27_bc27__testmultiplegenomes.RAST.CDS.3300 | -

Genes: Aeromonas_bestiarum_S27_bc27__testmultiplegenomes.RAST.CDS.292, Aeromonas_bestiarum_S27_bc27__testmultiplegenomes.RAST.CDS.3263, Aeromonas_bestiarum_S27_bc27__testmultiplegenomes.RAST.CDS.2908, Aeromonas_bestiarum_S27_bc27__testmultiplegenomes.RAST.CDS.2195, Aeromonas_bestiarum_S27_bc27__testmultiplegenomes.RAST.CDS.3300, Aeromonas_bestiarum_S27_bc27__testmultiplegenomes.RAST.CDS.2333, Aeromonas_bestiarum_S27_bc27__testmultiplegenomes.RAST.CDS.3209